Histidine biosynthesis in Aquitalea magnusonii H3

Genome GCF_002217795.2 (Betaproteobacteria); 10 of 11 orthologous groups present.

- PrsA, Phosphoribosylpyrophosphate synthetase (COG0462; EC 2.7.6.1): DLM_RS17170 (WP_045846690.1, 327 aa)
- HisG, ATP phosphoribosyltransferase (COG0040; EC 2.4.2.17): DLM_RS18660 (WP_089082604.1, 213 aa)
- HisI2, Phosphoribosyl-ATP pyrophosphohydrolase (COG0140; EC 3.6.1.31): DLM_RS18620 (WP_082086335.1, 106 aa)
- HisI1, Phosphoribosyl-AMP cyclohydrolase (COG0139; EC 3.5.4.19): DLM_RS18625 (WP_089082608.1, 130 aa)
- HisA, Phosphoribosylformimino-5-aminoimidazole carboxamide ribonucleotide (ProFAR) isomerase (COG0106; EC 5.3.1.16): DLM_RS18635 (WP_045845766.1, 247 aa)
- HisF, Imidazole glycerol-phosphate, synthase subunit (COG0107; EC 4.3.2.10): DLM_RS18630 (WP_089082607.1, 255 aa)
- HisH, Imidazole glycerol-phosphate synthase, glutamine amidotransferase subunit (COG0118; EC 4.3.2.10): DLM_RS18640 (WP_089082635.1, 213 aa)
- HisB2, Imidazole glycerol-phosphate dehydratase (COG0131; EC 4.2.1.19): DLM_RS18645 (WP_045845854.1, 197 aa)
- HisB1/GmhB, Histidinol phosphatase, HAD superfamily (COG0241; EC 3.1.3.15): DLM_RS15125 (WP_089085659.1, 178 aa)
- HisD, Histidinol dehydrogenase (COG0141; EC 1.1.1.23): DLM_RS18655 (WP_089082605.1, 430 aa)
Not found in this genome: HIS2 (COG1387)
